Organism: Naematelia encephala. Proteins placed by automatic annotation (unreviewed entries).

Sub-pathway: L-valine from pyruvate
Step 1 of 4: acetolactate synthase (EC 2.2.1.6). Genes: BCR39DRAFT_518408 (A0A1Y2BJ03)
  2 pyruvate + H(+) = (2S)-2-acetolactate + CO2 [RHEA:25249]
Step 2 of 4: ketol-acid reductoisomerase (NADP(+)) (EC 1.1.1.86); ketol-acid reductoisomerase [NAD(P)(+)] (EC 1.1.1.383). Genes: BCR39DRAFT_545874 (A0A1Y2AQM1)
  (2R)-2,3-dihydroxy-3-methylbutanoate + NADP(+) = (2S)-2-acetolactate + NADPH + H(+) [RHEA:22068]
  (2R,3R)-2,3-dihydroxy-3-methylpentanoate + NADP(+) = (S)-2-ethyl-2-hydroxy-3-oxobutanoate + NADPH + H(+) [RHEA:13493]
Step 3 of 4: dihydroxy-acid dehydratase (EC 4.2.1.9). Genes: BCR39DRAFT_537878 (A0A1Y2B0R9)
  (2R,3R)-2,3-dihydroxy-3-methylpentanoate = (S)-3-methyl-2-oxopentanoate + H2O [RHEA:27694]
  (2R)-2,3-dihydroxy-3-methylbutanoate = 3-methyl-2-oxobutanoate + H2O [RHEA:24809]

Not placed at a step:
Other members. Genes: BCR39DRAFT_528751 (A0A1Y2B6U7)

Pathway: L-valine biosynthesis (amino-acid biosynthesis) in Naematelia encephala.
